Pathway: Terpenoid backbone biosynthesis - Nitrosospira multiformis
KEGG pathway nmu00900
Organism: Nitrosospira multiformis (Prokaryotes > Bacteria > Betaproteobacteria > Nitrosospira)
The steps and any description are KEGG's general ones. This genome's genes are matched to them by orthology.
Class: Metabolism > Metabolism of terpenoids and polyketides

## C5 isoprenoid biosynthesis, non-mevalonate pathway (module M00096, partly present)
Step 1: D-Glyceraldehyde 3-phosphate + Pyruvate <=> 1-Deoxy-D-xylulose 5-phosphate. Pyruvate + D-Glyceraldehyde 3-phosphate <=> 1-Deoxy-D-xylulose 5-phosphate + CO2 (R05636, EC 2.2.1.7). Catalysed by 1-deoxy-D-xylulose-5-phosphate synthase: Nmul_A0236.
Step 2: 1-Deoxy-D-xylulose 5-phosphate => 2-C-Methyl-D-erythritol 4-phosphate. 2-C-Methyl-D-erythritol 4-phosphate + NADP+ <=> 1-Deoxy-D-xylulose 5-phosphate + NADPH + H+ (R05688, EC 1.1.1.267). Catalysed by 1-deoxy-D-xylulose-5-phosphate reductoisomerase: Nmul_A0663.
Step 3: 2-C-Methyl-D-erythritol 4-phosphate => 4-(Cytidine 5'-diphospho)-2-C-methyl-D-erythritol. 2-C-Methyl-D-erythritol 4-phosphate + CTP <=> 4-(Cytidine 5'-diphospho)-2-C-methyl-D-erythritol + Diphosphate (R05633, EC 2.7.7.60). Catalysed by 2-C-methyl-D-erythritol 4-phosphate cytidylyltransferase: Nmul_A2127.
Step 4: 4-(Cytidine 5'-diphospho)-2-C-methyl-D-erythritol => 2-Phospho-4-(cytidine 5'-diphospho)-2-C-methyl-D-erythritol. 4-(Cytidine 5'-diphospho)-2-C-methyl-D-erythritol + ATP <=> 2-Phospho-4-(cytidine 5'-diphospho)-2-C-methyl-D-erythritol + ADP (R05634, EC 2.7.1.148). Catalysed by 4-diphosphocytidyl-2-C-methyl-D-erythritol kinase: Nmul_A0588.
Step 5: 2-Phospho-4-(cytidine 5'-diphospho)-2-C-methyl-D-erythritol => 2-C-Methyl-D-erythritol 2,4-cyclodiphosphate. 2-Phospho-4-(cytidine 5'-diphospho)-2-C-methyl-D-erythritol <=> 2-C-Methyl-D-erythritol 2,4-cyclodiphosphate + CMP (R05637, EC 4.6.1.12). Catalysed by 2-C-methyl-D-erythritol 2,4-cyclodiphosphate synthase: Nmul_A2126.
Step 6: 2-C-Methyl-D-erythritol 2,4-cyclodiphosphate => 1-Hydroxy-2-methyl-2-butenyl 4-diphosphate. 2-C-Methyl-D-erythritol 2,4-cyclodiphosphate + 2 Reduced ferredoxin <=> 1-Hydroxy-2-methyl-2-butenyl 4-diphosphate + H2O + 2 Oxidized ferredoxin (R08689, EC 1.17.7.1). Catalysed by (E)-4-hydroxy-3-methylbut-2-enyl-diphosphate synthase: Nmul_A2377. Alternatively: 1-Hydroxy-2-methyl-2-butenyl 4-diphosphate + H2O + Oxidized flavodoxin <=> 2-C-Methyl-D-erythritol 2,4-cyclodiphosphate + Reduced flavodoxin (R10859, EC 1.17.7.3). Catalysed by (E)-4-hydroxy-3-methylbut-2-enyl-diphosphate synthase: Nmul_A2377.
Step 7: 1-Hydroxy-2-methyl-2-butenyl 4-diphosphate => Isopentenyl diphosphate. 1-Hydroxy-2-methyl-2-butenyl 4-diphosphate + 2 Reduced ferredoxin + 2 H+ <=> Isopentenyl diphosphate + 2 Oxidized ferredoxin + H2O (R05884, EC 1.17.7.4). Catalysed by 4-hydroxy-3-methylbut-2-en-1-yl diphosphate reductase: Nmul_A0089.
Step 8: Isopentenyl diphosphate <=> Dimethylallyl diphosphate. Reaction R01123. No gene is listed for this step.

## C10-C20 isoprenoid biosynthesis, bacteria (module M00364, partly present)
Step 1: Dimethylallyl diphosphate + Isopentenyl diphosphate => Geranyl diphosphate. Dimethylallyl diphosphate + Isopentenyl diphosphate <=> Diphosphate + Geranyl diphosphate (R01658, EC 2.5.1.1). Catalysed by farnesyl diphosphate synthase: Nmul_A0235.
Step 2: Geranyl diphosphate + Isopentenyl diphosphate => trans,trans-Farnesyl diphosphate. Geranyl diphosphate + Isopentenyl diphosphate <=> Diphosphate + trans,trans-Farnesyl diphosphate (R02003, EC 2.5.1.10). Catalysed by farnesyl diphosphate synthase: Nmul_A0235.
Step 3: trans,trans-Farnesyl diphosphate + Isopentenyl diphosphate => Geranylgeranyl diphosphate. Reaction R02061. No gene is listed for this step.

## Further reactions
  trans-Anhydromevalonate 5-phosphate => Isopentenyl phosphate. trans-Anhydromevalonate 5-phosphate <=> Isopentenyl phosphate + CO2 (R12895, EC 4.1.1.126). Catalysed by flavin prenyltransferase: Nmul_A0080.
  1-Hydroxy-2-methyl-2-butenyl 4-diphosphate => Dimethylallyl diphosphate. Dimethylallyl diphosphate + 2 Oxidized ferredoxin + H2O <=> 1-Hydroxy-2-methyl-2-butenyl 4-diphosphate + 2 Reduced ferredoxin + 2 H+ (R08210, EC 1.17.7.4). Catalysed by 4-hydroxy-3-methylbut-2-en-1-yl diphosphate reductase: Nmul_A0089.
  trans,trans-Farnesyl diphosphate => di-trans,poly-cis-Undecaprenyl diphosphate. trans,trans-Farnesyl diphosphate + 8 Isopentenyl diphosphate <=> di-trans,poly-cis-Undecaprenyl diphosphate + 8 Diphosphate (R06447, EC 2.5.1.31). Catalysed by undecaprenyl diphosphate synthase: Nmul_A0661.
  trans,trans-Farnesyl diphosphate => all-trans-Octaprenyl diphosphate. trans,trans-Farnesyl diphosphate + 5 Isopentenyl diphosphate <=> all-trans-Octaprenyl diphosphate + 5 Diphosphate (R09248, EC 2.5.1.90). Catalysed by octaprenyl-diphosphate synthase: Nmul_A1814.
  S-Farnesyl protein => Protein C-terminal S-farnesyl-L-cysteine. S-Farnesyl protein + H2O <=> Protein C-terminal S-farnesyl-L-cysteine + Peptide (R09845, EC 3.4.24.84). Catalysed by STE24 endopeptidase: Nmul_A0713.
